Pathway: Taurine and hypotaurine metabolism - Diuraphis noxia (Russian wheat aphid)
KEGG pathway dnx00430
Organism: Diuraphis noxia (Russian wheat aphid) (Eukaryotes > Animals > Insects > other Insecta)
Projected from a reference pathway through KEGG orthologs, so not all of it need apply to this organism.
Class: Metabolism > Metabolism of other amino acids

[Reactions]
  L-Cysteine => 3-Sulfino-L-alanine. L-Cysteine + Oxygen <=> 3-Sulfino-L-alanine (R00893, EC 1.13.11.20). Catalysed by cysteine dioxygenase: 107166124.
  L-Cysteate => Taurine. L-Cysteate <=> Taurine + CO2 (R01682, EC 4.1.1.15, 4.1.1.29). Catalysed by glutamate decarboxylase: Gad1 (107167640); sulfinoalanine decarboxylase / aspartate 1-decarboxylase: b (107167358).
  Taurine => 5-L-Glutamyl-taurine. (5-L-Glutamyl)-peptide + Taurine <=> Peptide + 5-L-Glutamyl-taurine (R01687, EC 2.3.2.2). Catalysed by gamma-glutamyltranspeptidase / glutathione hydrolase: 107162249; gamma-glutamyltranspeptidase / glutathione hydrolase / leukotriene-C4 hydrolase: 107172315, 107172325, 107172336, 107172347, 107172651, 107172667.
  3-Sulfino-L-alanine => Hypotaurine. 3-Sulfino-L-alanine <=> Hypotaurine + CO2 (R02466, EC 4.1.1.15, 4.1.1.29). Catalysed by glutamate decarboxylase: Gad1; sulfinoalanine decarboxylase / aspartate 1-decarboxylase: b.
  Cysteamine => Hypotaurine. Cysteamine + Oxygen <=> Hypotaurine (R02467, EC 1.13.11.19). Catalysed by cysteamine dioxygenase: 107164682.
